Tmem185a
Organism: Rattus norvegicus (translated from human by orthology)
Evidence: text mining, prediction, high-throughput screens or automatic expansion of pathway diagrams; not curated as such by hand
Identifier: A0A8I6A2B9

Text-mined or predicted regulation:
1. Transcription factors without a cited paper, each regulates transcription of Tmem185a: Egr1 [PAZAR, DoRothEA confidence D]